# Protein modification > phosphorylation > TKL kinase superfamily > LRR-II kinase

Organism: Arabidopsis thaliana
Source: MapMan bin assignment (Mercator4 X4, Ensembl Plants 39)

Genes assigned to this bin (12):
SERK1, SERK2, AT2G23950, AT5G63710, AT5G10290, AT5G45780, NIK3, SERK4, NIK2, BAK1, AT5G65240, SERK5

Identifier: 18.8.1.2
Parent bin: Protein modification > phosphorylation > TKL kinase superfamily
